MapMan bin: RNA biosynthesis > RNA polymerase II-dependent transcription > transcription termination > R-loop removal > R-loop reader protein (ALBA1/2)
Species: Pisum sativum
Database: MapMan bin assignment (PLAZA 5.0)
Identifier: 15.3.6.2.1
Parent bin: RNA biosynthesis > RNA polymerase II-dependent transcription > transcription termination > R-loop removal

Genes assigned to this bin (5):
- Psat2g189840
- Psat5g301560
- Psat6g145520
- Psat7g256120
- Psat7g256200
